Organism: Oropetium thomaeum
Source: MapMan bin assignment (PLAZA 5.0)

Genes assigned to this bin (1):
- Ot_Chr4_g26777

MapMan bin: Protein modification > lipidation > glycophosphatidylinositol (GPI) anchor addition > GPI pre-assembly > phosphoethanolamine transferase-II (PIG-F)
Identifier: 18.3.4.1.7
Parent bin: Protein modification > lipidation > glycophosphatidylinositol (GPI) anchor addition > GPI pre-assembly
